RNA polymerase - Alligator mississippiensis (American alligator)
KEGG pathway amj03020
Organism: Alligator mississippiensis (American alligator) (Eukaryotes > Animals > Reptiles > Crocodylia)
Derived from the reference map by orthology, which does not show that the pathway is active here.
Class: Genetic Information Processing > Transcription

Genes:
- POLR1H (102564766): DNA-directed RNA polymerase I subunit RPA12 [K03000]
- POLR1B (102565588): DNA-directed RNA polymerase I subunit RPA2 [K03002; EC 2.7.7.6]
- POLR1F (102562281): DNA-directed RNA polymerase I subunit RPA43 [K03004]
- POLR1E (102562586): DNA-directed RNA polymerase I subunit RPA49 [K03005]
- POLR2A (102572150): DNA-directed RNA polymerase II subunit RPB1 [K03006; EC 2.7.7.6]
- 106737945: DNA-directed RNA polymerases I, II, and III subunit RPABC5 [K03007]
- POLR2L (106737959): DNA-directed RNA polymerases I, II, and III subunit RPABC5 [K03007]
- POLR2J (102573191): DNA-directed RNA polymerase II subunit RPB11 [K03008]
- POLR2K (102569944): DNA-directed RNA polymerases I, II, and III subunit RPABC4 [K03009]
- POLR2B (102574695): DNA-directed RNA polymerase II subunit RPB2 [K03010; EC 2.7.7.6]
- POLR2C (102573717): DNA-directed RNA polymerase II subunit RPB3 [K03011]
- POLR2D (102567542): DNA-directed RNA polymerase II subunit RPB4 [K03012]
- POLR2E (102570813): DNA-directed RNA polymerases I, II, and III subunit RPABC1 [K03013]
- POLR2F (102572142): DNA-directed RNA polymerases I, II, and III subunit RPABC2 [K03014]
- POLR2G (102565459): RNA polymerase II subunit G [K03015]
- POLR2H (102574727): DNA-directed RNA polymerases I, II, and III subunit RPABC3 [K03016]
- POLR2I (102557734): DNA-directed RNA polymerase II subunit RPB9 [K03017]
- POLR3A (102559718): DNA-directed RNA polymerase III subunit RPC1 [K03018; EC 2.7.7.6]
- POLR3K (102571770): DNA-directed RNA polymerase III subunit RPC11 [K03019]
- POLR1D (102560521): DNA-directed RNA polymerases I and III subunit RPAC2 [K03020]
- POLR3B (106736789): DNA-directed RNA polymerase III subunit RPC2 [K03021; EC 2.7.7.6]
- POLR3H (102576969): DNA-directed RNA polymerase III subunit RPC8 [K03022]
- POLR3C (102572784): DNA-directed RNA polymerase III subunit RPC3 [K03023]
- POLR3G (102561387): DNA-directed RNA polymerase III subunit RPC7 [K03024]
- POLR3GL (102571646): DNA-directed RNA polymerase III subunit RPC7 [K03024]
- POLR3F (102573472): DNA-directed RNA polymerase III subunit RPC6 [K03025]
- POLR3D (102575057): DNA-directed RNA polymerase III subunit RPC4 [K03026]
- POLR1C (102570524): DNA-directed RNA polymerases I and III subunit RPAC1 [K03027]
- POLR3E (102561731): DNA-directed RNA polymerase III subunit RPC5 [K14721]
- CRCP (102575595): DNA-directed RNA polymerase III subunit RPC9 [K25304]
- POLR1G (102571794): DNA-directed RNA polymerase I subunit RPA34 [K25436]
